Pathway: Vitamin digestion and absorption - Trichophyton verrucosum
KEGG pathway tve04977
Organism: Trichophyton verrucosum (Eukaryotes > Fungi > Ascomycetes > Eurotiomycetes)
Projected from a reference pathway through KEGG orthologs, so not all of it need apply to this organism.
Class: Organismal Systems > Digestive system

Vitamins are a diverse and chemically unrelated group of organic substances that share a common feature of being essential for normal health and well-being. They catalyze numerous biochemical reactions. Because humans and other mammals cannot synthesize these compounds (except for some synthesis of niacin), they must obtain them from exogenous sources via intestinal absorption. Vitamins are classified based on their solubility in water or fat. Most of the water-soluble vitamins are transported across the small intestinal membrane by carrier-mediated mechanisms, but vitamin B12, cobalamin, is transported by a receptor-mediated mechanism. Intestinal absorption of fat-soluble vitamins requires all of the processes needed for fat absorption. After digestion, these vitamins and the products of pancreatic hydrolysis of triglycerides (TG) are emulsified by bile salts to form mixed micelles which are taken up by intestinal enterocytes and incorporated into chylomicrons (CM). CM are then secreted into the lymphatic system, and finally moves into the plasma.

## Genes
  TRV_07401: hypothetical protein [K14617]
  TRV_01828: hypothetical protein [K05665; EC 7.6.2.3]
